Organism: Pseudocercospora musae. Proteins placed by automatic annotation (unreviewed entries).

Sub-pathway: isopentenyl diphosphate from (R)-mevalonate
Step 2 of 3: phosphomevalonate kinase (EC 2.7.4.2). Genes: AC579_2029 (A0A139IQT3)
  (R)-5-phosphomevalonate + ATP = (R)-5-diphosphomevalonate + ADP [RHEA:16341]
Step 3 of 3: diphosphomevalonate decarboxylase (EC 4.1.1.33). Genes: AC579_8030 (A0A139IPF0)
  (R)-5-diphosphomevalonate + ATP = isopentenyl diphosphate + ADP + CO2 + phosphate [RHEA:23732]

Not placed at a step:
Other members. Genes: AC579_2362 (A0A139I757)

Pathway: isopentenyl diphosphate biosynthesis via mevalonate pathway (isoprenoid biosynthesis) in Pseudocercospora musae.
